Organism: Pseudomonas aeruginosa PAO1, genome GCF_000006765.1 (Gammaproteobacteria); 17 of 20 orthologous groups of one pathway present.

- PurF, Glutamine phosphoribosylpyrophosphate amidotransferase (COG0034; EC 2.4.2.14): PA3108 (NP_251798.1, 501 aa)
  5-phospho-beta-D-ribosylamine + L-glutamate + diphosphate = 5-phospho-alpha-D-ribose 1-diphosphate + L-glutamine + H2O
- PurD, Phosphoribosylamine-glycine ligase (COG0151; EC 6.3.4.13): PA4855 (NP_253542.1, 429 aa)
  5-phospho-beta-D-ribosylamine + glycine + ATP = N(1)-(5-phospho-beta-D-ribosyl)glycinamide + ADP + phosphate + H(+)
- PurN, Folate-dependent phosphoribosylglycinamide formyltransferase (COG0299; EC 2.1.2.2): PA0944 (NP_249635.1, 222 aa), PA2396 (NP_251086.1, 275 aa)
  N(1)-(5-phospho-beta-D-ribosyl)glycinamide + (6R)-10-formyltetrahydrofolate = N(2)-formyl-N(1)-(5-phospho-beta-D-ribosyl)glycinamide + (6S)-5,6,7,8-tetrahydrofolate + H(+)
- PurT, Formate-dependent phosphoribosylglycinamide formyltransferase (COG0027; EC 2.1.2.-): PA3751 (NP_252440.1, 393 aa)
- PurU, Formyltetrahydrofolate hydrolase (COG0788; EC 3.5.1.10): PA4314 (NP_253004.1, 283 aa), PA5420 (NP_254107.1, 285 aa)
  (6R)-10-formyltetrahydrofolate + H2O = (6S)-5,6,7,8-tetrahydrofolate + formate + H(+)
- PurL1, Phosphoribosylformylglycinamidine (FGAM) synthase, synthetase domain (COG0046; EC 6.3.5.3): PA3763 (NP_252452.1, 1298 aa)
  N(2)-formyl-N(1)-(5-phospho-beta-D-ribosyl)glycinamide + L-glutamine + ATP + H2O = 2-formamido-N(1)-(5-O-phospho-beta-D-ribosyl)acetamidine + L-glutamate + ADP + phosphate + H(+)
- PurL2, Phosphoribosylformylglycinamidine (FGAM) synthase, glutamine amidotransferase domain (COG0047; EC 6.3.5.3): PA3763 (NP_252452.1, 1298 aa)
  N(2)-formyl-N(1)-(5-phospho-beta-D-ribosyl)glycinamide + L-glutamine + ATP + H2O = 2-formamido-N(1)-(5-O-phospho-beta-D-ribosyl)acetamidine + L-glutamate + ADP + phosphate + H(+)
- PurM, Phosphoribosylaminoimidazole (AIR) synthetase (COG0150; EC 6.3.3.1): PA0945 (NP_249636.1, 353 aa)
  2-formamido-N(1)-(5-O-phospho-beta-D-ribosyl)acetamidine + ATP = 5-amino-1-(5-phospho-beta-D-ribosyl)imidazole + ADP + phosphate + H(+)
- PurK, Phosphoribosylaminoimidazole carboxylase (NCAIR synthetase) (COG0026; EC 6.3.4.18): PA5425 (NP_254112.1, 360 aa)
  5-amino-1-(5-phospho-beta-D-ribosyl)imidazole + hydrogencarbonate + ATP = 5-carboxyamino-1-(5-phospho-D-ribosyl)imidazole + ADP + phosphate + 2 H(+)
- PurE, Phosphoribosylcarboxyaminoimidazole (NCAIR) mutase (COG0041; EC 5.4.99.18): PA5426 (NP_254113.1, 163 aa)
  5-carboxyamino-1-(5-phospho-D-ribosyl)imidazole + H(+) = 5-amino-1-(5-phospho-D-ribosyl)imidazole-4-carboxylate
- PurC, Phosphoribosylaminoimidazole-succinocarboxamide (SAICAR) synthase (COG0152; EC 6.3.2.6): PA1013 (NP_249704.1, 236 aa)
  5-amino-1-(5-phospho-D-ribosyl)imidazole-4-carboxylate + L-aspartate + ATP = (2S)-2-[5-amino-1-(5-phospho-beta-D-ribosyl)imidazole-4-carboxamido]succinate + ADP + phosphate + 2 H(+)
- PurB, Adenylosuccinate lyase (COG0015; EC 4.3.2.2): PA0230 (NP_248921.1, 459 aa), PA2629 (NP_251319.1, 456 aa), PA3516 (NP_252206.1, 483 aa), PA3517 (NP_252207.1, 477 aa)
  (1) N(6)-(1,2-dicarboxyethyl)-AMP = fumarate + AMP. (2) (2S)-2-[5-amino-1-(5-phospho-beta-D-ribosyl)imidazole-4-carboxamido]succinate = 5-amino-1-(5-phospho-beta-D-ribosyl)imidazole-4-carboxamide + fumarate
- PurH, Phosphoribosylaminoimidazolecarboxamide formyltransferase (AICAR transformylase) (COG0138; EC 2.1.2.3): PA4854 (NP_253541.1, 535 aa)
  (6R)-10-formyltetrahydrofolate + 5-amino-1-(5-phospho-beta-D-ribosyl)imidazole-4-carboxamide = 5-formamido-1-(5-phospho-D-ribosyl)imidazole-4-carboxamide + (6S)-5,6,7,8-tetrahydrofolate
- PurA, Adenylosuccinate synthase (COG0104; EC 6.3.4.4): PA4938 (NP_253625.1, 430 aa)
  IMP + L-aspartate + GTP = N(6)-(1,2-dicarboxyethyl)-AMP + GDP + phosphate + 2 H(+)
- GuaB, IMP dehydrogenase/GMP reductase (COG0516; EC 1.1.1.205): PA3770 (NP_252459.1, 489 aa)
  IMP + NAD(+) + H2O = XMP + NADH + H(+)
- GuaA1, GMP synthase, glutamine amidotransferase domain (COG0518; EC 6.3.5.2): PA0531 (NP_249222.1, 238 aa), PA1729 (NP_250420.1, 215 aa), PA1742 (NP_250433.1, 240 aa), PA3769 (NP_252458.1, 525 aa)
  XMP + L-glutamine + ATP + H2O = GMP + L-glutamate + AMP + diphosphate + 2 H(+)
- GuaA2, GMP synthase, PP-ATPase domain/subunit (COG0519; EC 6.3.5.2): PA3769 (NP_252458.1, 525 aa)
  XMP + L-glutamine + ATP + H2O = GMP + L-glutamate + AMP + diphosphate + 2 H(+)
Not found in this genome: PurS (COG1828), PurP (COG1759), PurO (COG3363)

Pathway or system: Purine biosynthesis.
